One subsystem of EMBL GEMs Propionicicella superfundia DSM 22317, a genome-scale metabolic model of Propionicicella superfundia DSM 22317: 3 reactions and 3 genes.
The model file names no subsystems; reactions are grouped by the subsystem or pathway that their identifiers have in BiGG, VMH, KEGG or MetaCyc, so a group may be only a fragment of its pathway.

reaction | equation | compartment | EC | gene rule | PMID
Glyoxalate carboligase | 2 Glyoxylate + H+ => 2-Hydroxy-3-oxopropanoate + CO2 | cytosol | 4.1.1.47 | - | -
Glycerate kinase | ATP + (R)-Glycerate => 3-Phospho-D-glycerate + ADP + H+ | cytosol | 2.7.1.31 | WP_028708793.1 or WP_084634813.1 | -
Glycolate dehydrogenase (NAD) | Glyoxylate + H+ + NADH => Glycolate + NAD+ | cytosol | 1.1.1.79 | WP_051209413.1 | -

Subsystem: Glyoxylate Metabolism